L-cysteine biosynthesis in Pythium oligandrum

Class: Amino-acid biosynthesis. Proteins placed by automatic annotation (unreviewed entries).

Sub-pathway: L-cysteine from L-homocysteine and L-serine
Step 1 of 2: cystathionine beta-synthase (EC 4.2.1.22). Genes: Poli38472_010234 (A0A8K1C8Z3), Poli38472_007070 (A0A8K1C9T9)
  L-homocysteine + L-serine = L,L-cystathionine + H2O [RHEA:10112]
